Pyrimidine catabolism in Achromobacter xylosoxidans NCTC10807
Subsystem of AGORA2 Achromobacter xylosoxidans NCTC10807, a genome-scale metabolic model of Achromobacter xylosoxidans NCTC10807, version 2.01. It holds 10 reactions and 5 genes.

1. Beta-Ureidopropionase (D-3-Amino-Isobutanoate Forming) (BUP2)
   3-Ureidoisobutyrate + H2O + 2 H+ -> D-3-Amino-isobutanoate + CO2 + Ammonium  (cytosol)
   Genes: Achromobacter_xylosoxidans_NCTC10807__.RAST.CDS.2070
   MetaNetX MNXR96346

2. Cytosine Deaminase (CSND), EC 3.5.4.1
   cytosine + H2O + H+ -> Ammonium + uracil  (cytosol)
   Genes: Achromobacter_xylosoxidans_NCTC10807__.RAST.CDS.1270 or Achromobacter_xylosoxidans_NCTC10807__.RAST.CDS.47
   Rhea 20608; KEGG R00974; MetaNetX MNXR96927

3. 5-Methylcytosine aminohydrolase (MCSNAH1r), EC 3.5.4.1
   5-Methylcytosine + H2O + H+ -> Ammonium + Thymine  (cytosol)
   Genes: Achromobacter_xylosoxidans_NCTC10807__.RAST.CDS.47 or Achromobacter_xylosoxidans_NCTC10807__.RAST.CDS.1270
   MetaNetX MNXR83288

4. 5-Nucleotidase (dUMP) (NTD1), EC 3.1.3.5, 3.1.3.89
   dUMP + H2O -> Deoxyuridine + phosphate  (cytosol)
   Genes: Achromobacter_xylosoxidans_NCTC10807__.RAST.CDS.289 or Achromobacter_xylosoxidans_NCTC10807__.RAST.CDS.2646
   Rhea 29358; KEGG R02102; MetaNetX MNXR102028

5. 5-Nucleotidase (UMP) (NTD2), EC 3.1.3.5
   H2O + UMP -> phosphate + Uridine  (cytosol)
   Genes: Achromobacter_xylosoxidans_NCTC10807__.RAST.CDS.289
   Rhea 29362; KEGG R00963; MetaNetX MNXR102032

6. 5-Nucleotidase (dCMP) (NTD3), EC 3.1.3.5, 3.1.3.89
   dCMP + H2O -> Deoxycytidine + phosphate  (cytosol)
   Genes: Achromobacter_xylosoxidans_NCTC10807__.RAST.CDS.289
   Rhea 29366; KEGG R01664; MetaNetX MNXR102033

7. 5-Nucleotidase (CMP) (NTD4), EC 3.1.3.5, 3.1.3.91
   CMP + H2O -> Cytidine + phosphate  (cytosol)
   Genes: Achromobacter_xylosoxidans_NCTC10807__.RAST.CDS.289
   Rhea 29370; KEGG R00511; MetaNetX MNXR102034

8. pyrimidine nucleoside phosphorylase cytosine (PYNP1r), EC 2.4.2.2
   cytosine + alpha-D-Ribose 1-phosphate <-> Cytidine + phosphate  (cytosol)
   MetaNetX MNXR4547

9. 5-Nucleotidase (dTMP) (NTD5), EC 3.1.3.35, 3.1.3.5, 3.1.3.89
   dTMP + H2O -> phosphate + Thymidine  (cytosol)
   Genes: Achromobacter_xylosoxidans_NCTC10807__.RAST.CDS.289
   Rhea 11083; KEGG R01569; MetaNetX MNXR102035

10. B-Ureidopropionase (UPPN), EC 3.5.1.6
   N-carbamoyl-beta-alaninate + H2O + 2 H+ -> beta-alanine + CO2 + Ammonium  (cytosol)
   Genes: Achromobacter_xylosoxidans_NCTC10807__.RAST.CDS.2070
   KEGG R00905; MetaNetX MNXR96347